# Folate transport and metabolism - Corynebacterium freneyi
KEGG pathway cfy04981
Organism: Corynebacterium freneyi (Prokaryotes > Bacteria > Actinomycetota > Corynebacterium)
Derived from the reference map by orthology, which does not show that the pathway is active here.
Class: Organismal Systems > Digestive system

## Genes
  I6L56_10695: dihydrofolate reductase [K00287; EC 1.5.1.3]
  I6L56_05280: serine hydroxymethyltransferase [K00600; EC 2.1.2.1]
  I6L56_10700: thymidylate synthase [K00560; EC 2.1.1.45]
  metH (I6L56_02800): methionine synthase [K00548; EC 2.1.1.13]
